Lipoprotein biosynthesis (diacylglyceryl transfer) in Vineibacter terrae

Class: Protein modification. Proteins placed by automatic annotation (unreviewed entries).

Member: phosphatidylglycerol--prolipoprotein diacylglyceryl transferase (EC 2.5.1.145). Genes: lgt (FHP25_21190, A0A5C8PID2)
  L-cysteinyl-[prolipoprotein] + a 1,2-diacyl-sn-glycero-3-phospho-(1'-sn-glycerol) = an S-1,2-diacyl-sn-glyceryl-L-cysteinyl-[prolipoprotein] + sn-glycerol 1-phosphate + H(+) [RHEA:56712]
